Kievitone biosynthesis

Organism: Oryza sativa aus subgroup
Source: Plant Reactome R-OKA-1119569

Inferred computationally, by protein orthology, from the curated rice pathway; names of forms and residue numbers follow that pathway's proteins.

Part of: Secondary metabolism

Steps:

(1) 2'-hydroxygenistein+dimethylallyl-PP->2,3-dehydrokievitone+diphosphate
2'-hydroxygenistein + DMAPP → 2,3-dehydrokievitone + PPi
Location: cytosol
Catalysed by: Os04t0657100-01 [plastid stroma], dimethylallyltranstransferase activity (EC 2.5.1.1)
Where:
  DMAPP = prenyl diphosphate

Members (1): Os04t0657100-01